Tetrahydrofolate interconversion in Streptomyces cyaneochromogenes

Class: One-carbon metabolism. Proteins placed by automatic annotation (unreviewed entries).

Member: glycine hydroxymethyltransferase (EC 2.1.2.1). Genes: glyA (EJ357_07045, A0A3S9M213), glyA (EJ357_28600, A0A3S9MCL4), glyA (EJ357_31560, A0A3S9ME22), glyA (EJ357_32230, A0A3S9MEG2)
  (6R)-5,10-methylene-5,6,7,8-tetrahydrofolate + glycine + H2O = (6S)-5,6,7,8-tetrahydrofolate + L-serine [RHEA:15481]
Member: methylenetetrahydrofolate reductase (NADH) (EC 1.5.1.54); methylenetetrahydrofolate reductase [NAD(P)H] (EC 1.5.1.20). Genes: metF (EJ357_12340, A0A3S9M4Q2)
  (6S)-5-methyl-5,6,7,8-tetrahydrofolate + NAD(+) = (6R)-5,10-methylene-5,6,7,8-tetrahydrofolate + NADH + H(+) [RHEA:19821]
Member: methenyltetrahydrofolate cyclohydrolase (EC 3.5.4.9); methylenetetrahydrofolate dehydrogenase (NADP(+)) (EC 1.5.1.5). Genes: folD (EJ357_02875, A0A3Q9ENR6), folD (EJ357_07085, A0A3S9M226), folD (EJ357_28460, A0A3S9MCK7), folD (EJ357_37770, A0A3S9MH41)
  (6R)-5,10-methenyltetrahydrofolate + H2O = (6R)-10-formyltetrahydrofolate + H(+) [RHEA:23700]
  (6R)-5,10-methylene-5,6,7,8-tetrahydrofolate + NADP(+) = (6R)-5,10-methenyltetrahydrofolate + NADPH [RHEA:22812]
